Tetrahydrofolate biosynthesis in Thermosipho japonicus

Class: Cofactor biosynthesis. Proteins placed by automatic annotation (unreviewed entries).

Member: holo-[acyl-carrier-protein] synthase (EC 2.7.8.7). Genes: acpS (HNP65_001673, A0A841GTE5)
  apo-[ACP] + CoA = holo-[ACP] + adenosine 3',5'-bisphosphate + H(+) [RHEA:12068]
Other members. Genes: HNP65_001196 (A0A841GNK2)
